Protein lipoylation via endogenous pathway in Qipengyuania flava

Class: Protein modification. Proteins placed by automatic annotation (unreviewed entries).

Sub-pathway: protein N(6)-(lipoyl)lysine from octanoyl-[acyl-carrier-protein]
Step 1 of 2: lipoyl(octanoyl) transferase (EC 2.3.1.181). Genes: lipB (EKJ_09210, A0A3T1CGG1)
  octanoyl-[ACP] + L-lysyl-[protein] = N(6)-octanoyl-L-lysyl-[protein] + holo-[ACP] + H(+) [RHEA:17665]
Step 2 of 2: lipoyl synthase (EC 2.8.1.8). Genes: lipA (EKJ_17650, A0A3T1CJ75)
  [[Fe-S] cluster scaffold protein carrying a second [4Fe-4S](2+) cluster] + N(6)-octanoyl-L-lysyl-[protein] + 2 oxidized [2Fe-2S]-[ferredoxin] + 2 S-adenosyl-L-methionine + 4 H(+) = [[Fe-S] cluster scaffold protein] + N(6)-[(R)-dihydrolipoyl]-L-lysyl-[protein] + 4 Fe(3+) + 2 hydrogen sulfide + 2 5'-deoxyadenosine + 2 L-methionine + 2 reduced [2Fe-2S]-[ferredoxin] [RHEA:16585]
